A KEGG organism pathway
Organism: Salipiger sp. CCB-MM3 (Prokaryotes > Bacteria > Alphaproteobacteria > Salipiger)
The steps and any description are KEGG's general ones. This genome's genes are matched to them by orthology.

Genes:
AYJ57_24990: glycosyltransferase [K19290; EC 2.4.1.33]
AYJ57_24985: hypothetical protein [K19291; EC 2.4.1.33]
AYJ57_24970: poly(beta-D-mannuronate) O-acetylase [K19294]
AYJ57_24965: hypothetical protein [K19295]
AYJ57_24955: hypothetical protein [K19293]
AYJ57_19245: serine acetyltransferase [K00640; EC 2.3.1.30]
AYJ57_13655: serine acetyltransferase [K00640; EC 2.3.1.30]
AYJ57_22645: exopolysaccharide biosynthesis protein [K16566]
AYJ57_23155: hypothetical protein [K16566]
AYJ57_09515: sugar transferase [K16566]
AYJ57_23140: hypothetical protein [K16556; EC 2.4.-.-]
AYJ57_22445: hypothetical protein [K16568]
AYJ57_04500: hypothetical protein [K16568]
AYJ57_23200: hypothetical protein [K16555; EC 2.4.-.-]
AYJ57_23245: hypothetical protein [K16564; EC 2.4.-.-]

The pathway described above: Exopolysaccharide biosynthesis - Salipiger sp. CCB-MM3
KEGG pathway yan00543
Class: Metabolism > Glycan biosynthesis and metabolism
